# N-Glycan biosynthesis - Anser brachyrhynchus (Pink-footed goose)
KEGG pathway abrc00510
Organism: Anser brachyrhynchus (Pink-footed goose)
The steps and any description are KEGG's general ones. This genome's genes are matched to them by orthology.
Only part of this genome's gene assignments is listed here.
Class: Metabolism > Glycan biosynthesis and metabolism

N-glycan precursor biosynthesis (module M00055, partly present):
1. Dolichyl phosphate => N-Acetyl-D-glucosaminyldiphosphodolichol. Reaction R05969.
2. N-Acetyl-D-glucosaminyldiphosphodolichol => N,N'-Chitobiosyldiphosphodolichol. UDP-N-acetyl-D-glucosamine + N-Acetyl-D-glucosaminyldiphosphodolichol <=> UDP + N,N'-Chitobiosyldiphosphodolichol (R05970, EC 2.4.1.141). Catalysed by beta-1,4-N-acetylglucosaminyltransferase: ALG13 (308176946).
3. N,N'-Chitobiosyldiphosphodolichol => (GlcNAc)2 (Man)1 (PP-Dol)1. GDP-D-mannose + N,N'-Chitobiosyldiphosphodolichol <=> GDP + G00003 (R05972, EC 2.4.1.142). Catalysed by beta-1,4-mannosyltransferase: ALG1 (308178473).
4. (GlcNAc)2 (Man)1 (PP-Dol)1 => (GlcNAc)2 (Man)2 (PP-Dol)1. GDP-D-mannose + G00003 <=> GDP + G00004 (R05973, EC 2.4.1.132). Catalysed by alpha-1,3/alpha-1,6-mannosyltransferase: ALG2 (308189372).
5. (GlcNAc)2 (Man)2 (PP-Dol)1 => (GlcNAc)2 (Man)3 (PP-Dol)1. GDP-D-mannose + G00004 <=> GDP + G00005 (R06238, EC 2.4.1.257). Catalysed by alpha-1,3/alpha-1,6-mannosyltransferase: ALG2.
6. (GlcNAc)2 (Man)3 (PP-Dol)1 => (GlcNAc)2 (Man)4 (PP-Dol)1. G00005 + GDP-D-mannose <=> G10526 + GDP (R06127, EC 2.4.1.131). Catalysed by alpha-1,2-mannosyltransferase: ALG11 (308197772).
7. (GlcNAc)2 (Man)4 (PP-Dol)1 => (GlcNAc)2 (Man)5 (PP-Dol)1. G10526 + GDP-D-mannose <=> G00006 + GDP (R06128, EC 2.4.1.131). Catalysed by alpha-1,2-mannosyltransferase: ALG11.
8. (GlcNAc)2 (Man)5 (PP-Dol)1 => (GlcNAc)2 (Man)6 (PP-Dol)1. Reaction R06258.
9. (GlcNAc)2 (Man)6 (PP-Dol)1 => (GlcNAc)2 (Man)7 (PP-Dol)1. Dolichyl phosphate D-mannose + G10595 <=> Dolichyl phosphate + G10596 (R06259, EC 2.4.1.259). Catalysed by alpha-1,2-mannosyltransferase: ALG9 (308182702).
10. (GlcNAc)2 (Man)7 (PP-Dol)1 => (GlcNAc)2 (Man)8 (PP-Dol)1. Dolichyl phosphate D-mannose + G10596 <=> Dolichyl phosphate + G10597 (R06260, EC 2.4.1.260). Catalysed by alpha-1,6-mannosyltransferase: ALG12 (308183303).
11. (GlcNAc)2 (Man)8 (PP-Dol)1 => (GlcNAc)2 (Man)9 (PP-Dol)1. Dolichyl phosphate D-mannose + G10597 <=> Dolichyl phosphate + G00007 (R06261, EC 2.4.1.261). Catalysed by alpha-1,2-mannosyltransferase: ALG9.
12. From the substrate of step 1: Dolichyl phosphate => Dolichyl beta-D-glucosyl phosphate. UDP-glucose + Dolichyl phosphate <=> UDP + Dolichyl beta-D-glucosyl phosphate (R01005, EC 2.4.1.117). Catalysed by dolichyl-phosphate beta-glucosyltransferase: ALG5 (308187623).
13. Dolichyl beta-D-glucosyl phosphate + (GlcNAc)2 (Man)9 (PP-Dol)1 => (Glc)1 (GlcNAc)2 (Man)9 (PP-Dol)1. Dolichyl D-glucosyl phosphate + G00007 <=> Dolichyl phosphate + G10598 (R06262, EC 2.4.1.267). Catalysed by alpha-1,3-glucosyltransferase: ALG6 (308199339).
14. (Glc)1 (GlcNAc)2 (Man)9 (PP-Dol)1 => (Glc)2 (GlcNAc)2 (Man)9 (PP-Dol)1. Dolichyl D-glucosyl phosphate + G10598 <=> Dolichyl phosphate + G10599 (R06263, EC 2.4.1.265). Catalysed by alpha-1,3-glucosyltransferase: ALG8 (308187905).
15. (Glc)2 (GlcNAc)2 (Man)9 (PP-Dol)1 => (Glc)3 (GlcNAc)2 (Man)9 (PP-Dol)1. Reaction R06264.

N-glycan biosynthesis, complex type (module M00075, partly present):
1. (GlcNAc)3 (Man)5 (Asn)1 => (GlcNAc)3 (Man)3 (Asn)1. Reaction R05984.
2. (GlcNAc)3 (Man)3 (Asn)1 => (GlcNAc)4 (Man)3 (Asn)1. UDP-N-acetyl-D-glucosamine + G00014 <=> UDP + G00015 (R05985, EC 2.4.1.143). Catalysed by alpha-1,6-mannosyl-glycoprotein beta-1,2-N-acetylglucosaminyltransferase: MGAT2 (308195377).
3. (GlcNAc)4 (Man)3 (Asn)1 => (GlcNAc)5 (Man)3 (Asn)1. UDP-N-acetyl-D-glucosamine + G00015 <=> UDP + G00019 (R05986, EC 2.4.1.144). Catalysed by beta-1,4-mannosyl-glycoprotein beta-1,4-N-acetylglucosaminyltransferase: MGAT3 (308195196).
4. From the product of step 2: (GlcNAc)4 (Man)3 (Asn)1 => (GlcNAc)5 (Man)3 (Asn)1. Reaction R05987.
5. (GlcNAc)5 (Man)3 (Asn)1 => (GlcNAc)6 (Man)3 (Asn)1. Reaction R05991.
6. (GlcNAc)6 (Man)3 (Asn)1 => (GlcNAc)7 (Man)3 (Asn)1. UDP-N-acetyl-D-glucosamine + G00021 <=> UDP + G00022 (R05992, EC 2.4.1.201). Catalysed by alpha-1,3-mannosylglycoprotein beta-1,4-N-acetylglucosaminyltransferase C: LOC308183482 (308183482), MGAT4C (308193451).
7. From the product of step 2: (GlcNAc)4 (Man)3 (Asn)1 => Core fucose. GDP-L-fucose + G00015 <=> GDP + Core fucose (R05988, EC 2.4.1.68). Catalysed by glycoprotein 6-alpha-L-fucosyltransferase: FUT8 (308195328).
8. Core fucose => (Gal)2 (GlcNAc)4 (LFuc)1 (Man)3 (Asn)1. 2 UDP-D-galactose + Core fucose <=> 2 UDP + G00017 (R05989, EC 2.4.1.38). Catalysed by beta-1,4-galactosyltransferase 2: B4GALT2 (308199366); beta-1,4-galactosyltransferase 3: B4GALT3 (308183910), LOC308187557 (308187557).
9. (Gal)2 (GlcNAc)4 (LFuc)1 (Man)3 (Asn)1 => DS 3. Reaction R05990.

Further reactions:
  (Glc)3 (GlcNAc)2 (Man)9 (PP-Dol)1 + Protein asparagine => Dolichyl diphosphate + (Glc)3 (GlcNAc)2 (Man)9 (Asn)1. Protein asparagine + G00008 <=> Dolichyl diphosphate + G00009 (R05976, EC 2.4.99.18). Catalysed by dolichyl-diphosphooligosaccharide---protein glycosyltransferase subunit 4: OST4 (308191653); dolichyl-diphosphooligosaccharide---protein glycosyltransferase: STT3A (308182619), STT3B (308191053); dolichyl-diphosphooligosaccharide---protein glycosyltransferase subunit 1 (ribophorin I): RPN1 (308200406); dolichyl-diphosphooligosaccharide---protein glycosyltransferase subunit 2 (ribophorin II): RPN2 (308178712); dolichyl-diphosphooligosaccharide---protein glycosyltransferase subunit DDOST/WBP1: DDOST (308181296); dolichyl-diphosphooligosaccharide---protein glycosyltransferase subunit MAGT1/TUSC3: MAGT1 (308176919), TUSC3 (308193857); transmembrane protein 258: TMEM258 (308196285); dolichyl-diphosphooligosaccharide--protein glycosyltransferase subunit KCP2: KRTCAP2 (308183869).
  GDP-mannose + Dolichyl phosphate => Dolichyl phosphate D-mannose. GDP-mannose + Dolichyl phosphate <=> GDP + Dolichyl phosphate D-mannose (R01009, EC 2.4.1.83). Catalysed by dolichol phosphate-mannose biosynthesis regulatory protein: DPM2 (308180574).
  Dolichyl diphosphate => Dolichyl phosphate. Dolichyl diphosphate + H2O <=> Dolichyl phosphate + Orthophosphate (R01004, EC 3.6.1.43). Catalysed by dolichyldiphosphatase: DOLPP1 (308180534).
  Polyprenol => Dolichol. Dolichol + NADP+ <=> Polyprenol + NADPH + H+ (R12299, EC 1.3.1.94). Catalysed by 3-oxo-5-alpha-steroid 4-dehydrogenase 3 / polyprenol reductase: SRD5A3 (308194091).
  ditrans,polycis-Polyprenal => Dolichal. Dolichal + NADP+ <=> ditrans,polycis-Polyprenal + NADPH + H+ (R13444, EC 1.3.1.94). Catalysed by 3-oxo-5-alpha-steroid 4-dehydrogenase 3 / polyprenol reductase: SRD5A3.

Other genes on the map:
  ST6GAL2 (308184685): beta-galactoside alpha-2,6-sialyltransferase (sialyltransferase 2) [K00779; EC 2.4.3.1]
